EMBL GEMs Pseudomonas formosensis JCM 18415: Sulfur metabolism
Organism: Pseudomonas formosensis JCM 18415
4 reactions and 4 genes.
The model file names no subsystems; reactions are grouped by the subsystem or pathway that their identifiers have in BiGG, VMH, KEGG or MetaCyc, so a group may be only a fragment of its pathway.

1. Adenosine 5'-phosphosulfate reductase; (APSR), EC 1.8.4.10
   Adenosine 5'-phosphosulfate + Reduced thioredoxin -> AMP + 2 H+ + Sulfite + Oxidized thioredoxin  (cytosol)
   Genes: WP_090537717.1

2. Sulfite reductase (NADPH2) (SULRi), EC 1.8.1.2
   5 H+ + 3 NADPH + Sulfite -> 3 H2O + Hydrogen sulfide + 3 NADP+  (cytosol)
   Genes: WP_090536989.1 and WP_090540044.1

3. FMNH2 dependent monooxygenase (FDMOtau)
   Reduced FMN + O2 + Taurine -> Aminoacetaldehyde + FMN + H+ + H2O + Sulfite  (cytosol)
   Genes: WP_090536772.1

4. Metanesulfonate reductase  NADPH2 (MSULR), EC 1.8.2.2
   3 H2O + 3 NADP+ + Methanethiol <-> 4 H+ + Methanesulfonate + 3 NADPH  (cytosol)